Glycine biosynthesis in Mixta theicola

Class: Amino-acid biosynthesis. Proteins placed by automatic annotation (unreviewed entries).

Sub-pathway: glycine from L-serine
Step 1 of 1: glycine hydroxymethyltransferase (EC 2.1.2.1). Genes: glyA (COO59_12305, A0A2K1Q8P8)
  (6R)-5,10-methylene-5,6,7,8-tetrahydrofolate + glycine + H2O = (6S)-5,6,7,8-tetrahydrofolate + L-serine [RHEA:15481]
